Organism: Digitaria exilis
Source: MapMan bin assignment (PLAZA 5.0)

Genes assigned to this bin (2):
- Dexi2A01G0036530
- Dexi3B01G0011730

MapMan bin: Lipid metabolism > lipid droplet-associated activities > associated factor (LDAP)
Identifier: 5.9.5
Parent bin: Lipid metabolism > lipid droplet-associated activities
